Organism: Certhia brachydactyla. Proteins placed by automatic annotation (unreviewed entries).

Member: NAD(P)H oxidase (H2O2-forming) (EC 1.6.3.1). Genes: Duox2 (CERBRA_R12181, A0A7L1W9Q9)
  NADPH + O2 + H(+) = H2O2 + NADP(+) [RHEA:11260]
  NADH + O2 + H(+) = H2O2 + NAD(+) [RHEA:11264]

Pathway: thyroid hormone biosynthesis (hormone biosynthesis) in Certhia brachydactyla.
